Protein modification > phosphorylation > protein aspartate phosphatase superfamily > FCP phosphatase families
Allium sativum, MapMan bin assignment (PLAZA 5.0)

Identifier: 18.4.26.1
Parent bin: Protein modification > phosphorylation > protein aspartate phosphatase superfamily
Child terms with annotated genes: Protein modification > phosphorylation > protein aspartate phosphatase superfamily > FCP phosphatase families > subcluster B phosphatase (7); Protein modification > phosphorylation > protein aspartate phosphatase superfamily > FCP phosphatase families > subcluster D phosphatase (1); Protein modification > phosphorylation > protein aspartate phosphatase superfamily > FCP phosphatase families > subcluster E phosphatase (3); Protein modification > phosphorylation > protein aspartate phosphatase superfamily > FCP phosphatase families > subcluster G phosphatase (2); Protein modification > phosphorylation > protein aspartate phosphatase superfamily > FCP phosphatase families > subcluster H/CPL1-2 phosphatase (7); Protein modification > phosphorylation > protein aspartate phosphatase superfamily > FCP phosphatase families > subcluster H/CPL3-4 phosphatase (13); Protein modification > phosphorylation > protein aspartate phosphatase superfamily > FCP phosphatase families > subcluster I phosphatase (4); Protein modification > phosphorylation > protein aspartate phosphatase superfamily > FCP phosphatase families > subcluster J phosphatase (3)

Protein modification > phosphorylation > protein aspartate phosphatase superfamily > FCP phosphatase families > subcluster B phosphatase (7):
Asa8G05786, Asa7G02390, Asa2G04356, Asa6G07192, Asa5G05914, Asa0G01744, Asa2G03283

Protein modification > phosphorylation > protein aspartate phosphatase superfamily > FCP phosphatase families > subcluster D phosphatase (1):
Asa3G02973

Protein modification > phosphorylation > protein aspartate phosphatase superfamily > FCP phosphatase families > subcluster E phosphatase (3):
- Asa0G04153
- Asa4G00156
- Asa8G01460

Protein modification > phosphorylation > protein aspartate phosphatase superfamily > FCP phosphatase families > subcluster G phosphatase (2):
- Asa3G00944
- Asa7G02393

Protein modification > phosphorylation > protein aspartate phosphatase superfamily > FCP phosphatase families > subcluster H/CPL1-2 phosphatase (7):
Asa1G02364 Asa1G02365 Asa4G02644 Asa6G03838 Asa6G03841 Asa6G03845 Asa6G07131

Protein modification > phosphorylation > protein aspartate phosphatase superfamily > FCP phosphatase families > subcluster H/CPL3-4 phosphatase (13):
- Asa8G04218
- Asa2G04177
- Asa2G04149
- Asa1G03857
- Asa2G04150
- Asa1G03471
- Asa2G01600
- Asa0G02319
- Asa7G03374
- Asa7G06489
- Asa4G05594
- Asa6G02265
- Asa1G03530

Protein modification > phosphorylation > protein aspartate phosphatase superfamily > FCP phosphatase families > subcluster I phosphatase (4):
Asa1G04823 Asa1G04825 Asa5G03171 Asa7G02544

Protein modification > phosphorylation > protein aspartate phosphatase superfamily > FCP phosphatase families > subcluster J phosphatase (3):
Asa0G04245, Asa0G04244, Asa4G02479
